One subsystem of mmsyn_V5_bmb_sw_exnh3_08 (SystemsBioinformatics/ecmtool), a genome-scale metabolic model of synthetic bacterium JCVI-Syn3A: 6 reactions and 4 genes.
The model file names no subsystems; reactions are grouped by the subsystem or pathway that their identifiers have in BiGG, VMH, KEGG or MetaCyc, so a group may be only a fragment of its pathway.

1. Phosphopentomutase, EC 5.4.2, 5.4.2.2, 5.4.2.7
   D-ribose 1-phosphate → D-ribose 5-phosphate  (cytosol)
   Genes: MMSYN1_0733

2. Phosphopentomutase 2 (deoxyribose), EC 5.4.2.7
   2-Deoxy-D-ribose 1-phosphate → 2-Deoxy-D-ribose 5-phosphate  (cytosol)
   Genes: MMSYN1_0733

3. Deoxyribose-phosphate aldolase, EC 4.1.2.4
   2-Deoxy-D-ribose 5-phosphate → Acetaldehyde + Glyceraldehyde 3-phosphate  (cytosol)
   Genes: MMSYN1_0732

4. Glycerol kinase, EC 2.7.1.30
   ATP + Glycerol → ADP + Glycerol 3-phosphate + H+  (cytosol)
   Genes: MMSYN1_0218

5. Phosphoglucomutase, EC 5.4.2.2, 5.4.2.5, 5.4.2.8
   D-Glucose 6-phosphate → D-Glucose 1-phosphate  (cytosol)
   Genes: MMSYN1_0733

6. UDPglucose 4-epimerase, EC 5.1.3.2
   UDP-glucose → UDP-galactose  (cytosol)
   Genes: MMSYN1_0813

Subsystem: Alternate Carbon Metabolism